# Phosphotransferase system (PTS) - Isoptericola dokdonensis
KEGG pathway ido02060
Organism: Isoptericola dokdonensis (Prokaryotes > Bacteria > Actinomycetota > Isoptericola)
Derived from the reference map by orthology, which does not show that the pathway is active here.
Class: Environmental Information Processing > Membrane transport

Interactions and regulation (reference wiring, genes placed by orthology):
ptsI activates ptsH by phosphorylation.
ptsH activates crr by phosphorylation.
crr is linked to D-Glucose 6-phosphate (relation type not given).
crr is linked to Maltose 6'-phosphate/D-Glucose 6-phosphate (relation type not given).
crr is linked to Arbutin 6-phosphate/Salicin 6-phosphate/6-Phospho-beta-D-glucosyl-(1,4)-D-glucose (relation type not given).
crr is linked to N-Acetylmuramic acid 6-phosphate (relation type not given).
crr is linked to alpha,alpha'-Trehalose 6-phosphate (relation type not given).
D-Glucose is linked to crr (relation type not given).
Maltose/D-Glucose is linked to crr (relation type not given).
Arbutin/Salicin/Cellobiose is linked to crr (relation type not given).
alpha,alpha-Trehalose is linked to crr (relation type not given).
N-Acetylmuramate is linked to crr (relation type not given).

Genes:
ptsI (I598_2153): Phosphoenolpyruvate-protein phosphotransferase [K08483; EC 2.7.3.9]
ptsH (I598_2151): Phosphocarrier protein HPr [K02784]
crr (I598_2154): Glucose-specific phosphotransferase enzyme IIA component [K02777; EC 2.7.1.-]
